Organism: Rattus norvegicus (translated from human by orthology)

Regulation collected from pathway and interaction resources:
- A0A0G2JSI8 regulates transcription of [this gene product] [HTRIdb; PMID 20610535]
- Foxp3 regulates transcription of [this gene product] [HTRIdb; PMID 20554955]
- Binding partners, no direction known: A6HZ05 [HINT, IntAct; PMID 17574030, 20080638, 22500027, 29039417, 31951201, 33961781]; Bbs2 [HINT, IntAct; PMID 17574030, 20080638, 22139371, 22500027, 29039417]; Bbs4 [HINT, IntAct; PMID 20080638, 29039417]; Bbs5 [HINT, IntAct; PMID 17574030, 22500027, 29039417, 33961781]; Lztfl1 [HINT, IntAct, Lit-BM-17; PMID 22072986, 33961781, 26186194, 27173435]

Target: Bbs9
Identifier: F1M285